Pentose phosphate pathway in Tepidimonas alkaliphilus

Class: Carbohydrate degradation. Proteins placed by automatic annotation (unreviewed entries).

Sub-pathway: D-ribose 5-phosphate from D-ribulose 5-phosphate (non-oxidative stage)
Step 1 of 1: ribose-5-phosphate isomerase (EC 5.3.1.6). Genes: rpiA (Talka_00270, A0A554WDE7)
  aldehydo-D-ribose 5-phosphate = D-ribulose 5-phosphate [RHEA:14657]

Sub-pathway: D-glyceraldehyde 3-phosphate and beta-D-fructose 6-phosphate from D-ribose 5-phosphate and D-xylulose 5-phosphate (non-oxidative stage)
Step 2 of 3: transaldolase (EC 2.2.1.2). Genes: tal (Talka_02302, A0A554W3R6)
  D-sedoheptulose 7-phosphate + D-glyceraldehyde 3-phosphate = D-erythrose 4-phosphate + beta-D-fructose 6-phosphate [RHEA:17053]
